A KEGG organism pathway
Organism: Paenibacillus borealis (Prokaryotes > Bacteria > Bacilli > Paenibacillus)
Genes are placed on KEGG's reference pathway by orthology. The organism may not use every step.

Reaction sequence 1 (genes listed for only part of it)
(1) D-Fructose 6-phosphate <=> D-Mannose 6-phosphate. D-Mannose 6-phosphate <=> D-Fructose 6-phosphate (R00772, EC 5.3.1.8). Catalysed by mannose-6-phosphate isomerase: PBOR_07685.
(2) D-Mannose 6-phosphate <=> D-Mannose 1-phosphate. Reaction R01818. No gene is listed for this step.
(3) D-Mannose 1-phosphate => GDP-mannose. GTP + D-Mannose 1-phosphate <=> Diphosphate + GDP-mannose (R00885, EC 2.7.7.13). Catalysed by mannose-1-phosphate guanylyltransferase: PBOR_01695, PBOR_05550, PBOR_25445.

Further reactions
D-Fructose => D-Fructose 6-phosphate. ATP + D-Fructose <=> ADP + D-Fructose 6-phosphate (R00760, EC 2.7.1.4). Catalysed by fructokinase: PBOR_10560, PBOR_30655.
D-Fructose 6-phosphate => D-Fructose 1,6-bisphosphate. ATP + D-Fructose 6-phosphate <=> ADP + D-Fructose 1,6-bisphosphate (R00756, EC 2.7.1.11). Catalysed by 6-phosphofructokinase 1: PBOR_13005; 6-phosphofructokinase 2: PBOR_10570.
D-Fructose 1,6-bisphosphate => D-Fructose 6-phosphate. D-Fructose 1,6-bisphosphate + H2O <=> D-Fructose 6-phosphate + Orthophosphate (R00762, EC 3.1.3.11). Catalysed by fructose-1,6-bisphosphatase II: glpX (PBOR_06120).
D-Fructose 1,6-bisphosphate <=> D-Glyceraldehyde 3-phosphate. D-Fructose 1,6-bisphosphate <=> Glycerone phosphate + D-Glyceraldehyde 3-phosphate (R01068, EC 4.1.2.13). Catalysed by fructose-bisphosphate aldolase, class I: PBOR_12030; fructose-bisphosphate aldolase, class II: PBOR_00590.
D-Glyceraldehyde 3-phosphate <=> Glycerone phosphate (R01015, EC 5.3.1.1). Catalysed by triosephosphate isomerase (TIM): tpiA (PBOR_00900).
D-Fructose 1-phosphate <=> Glycerone phosphate + D-Glyceraldehyde (R02568, EC 4.1.2.13). Catalysed by fructose-bisphosphate aldolase, class I: PBOR_12030; fructose-bisphosphate aldolase, class II: PBOR_00590.
D-Fructose 1-phosphate => D-Fructose 1,6-bisphosphate. ATP + D-Fructose 1-phosphate <=> ADP + D-Fructose 1,6-bisphosphate (R13203, EC 2.7.1.56). Catalysed by 1-phosphofructokinase: PBOR_24975.
D-Fructose => D-Fructose 1-phosphate. Protein N(pi)-phospho-L-histidine + D-Fructose <=> Protein histidine + D-Fructose 1-phosphate (R03232, EC 2.7.1.202). Catalysed by fructose PTS system EIIBC or EIIC component: PBOR_24970.
1,4-beta-D-Mannan => D-Mannose. 1,4-beta-D-Mannan + (n-1) H2O <=> n D-Mannose (R01332, EC 3.2.1.78). Catalysed by mannan endo-1,4-beta-mannosidase: PBOR_04920, PBOR_05560, PBOR_21890, PBOR_26925.
Fructan => D-Fructose. Fructan(n+1) + H2O <=> D-Fructose + Fructan(n) (R00879, EC 3.2.1.80). Catalysed by fructan beta-fructosidase: PBOR_26140, PBOR_30630.
L-Rhamnose <=> L-Rhamnulose (R02437, EC 5.3.1.14). Catalysed by L-rhamnose isomerase: PBOR_20800.
L-Rhamnulose => L-Rhamnulose 1-phosphate. ATP + L-Rhamnulose <=> ADP + L-Rhamnulose 1-phosphate (R03014, EC 2.7.1.5). Catalysed by rhamnulokinase: PBOR_20805, PBOR_25130.
L-Rhamnulose 1-phosphate => (S)-Lactaldehyde + Glycerone phosphate. L-Rhamnulose 1-phosphate <=> Glycerone phosphate + (S)-Lactaldehyde (R02263, EC 4.1.2.19). Catalysed by rhamnulose-1-phosphate aldolase: PBOR_20795.
D-Sorbitol <=> D-Fructose. D-Sorbitol + NAD+ <=> D-Fructose + NADH + H+ (R00875, EC 1.1.1.14). Catalysed by L-iditol 2-dehydrogenase: PBOR_05865.
alpha-D-Glucose <=> D-Fructose (R00878, EC 5.3.1.5). Catalysed by xylose isomerase: PBOR_31815.
D-Sorbitol => Sorbitol 6-phosphate. Protein N(pi)-phospho-L-histidine + D-Sorbitol <=> Protein histidine + Sorbitol 6-phosphate (R05820, EC 2.7.1.198). Catalysed by glucitol/sorbitol PTS system EIIA component: PBOR_26585; glucitol/sorbitol PTS system EIIB component: PBOR_26580; glucitol/sorbitol PTS system EIIC component: srlA (PBOR_26575).
Sorbitol 6-phosphate <=> D-Fructose 6-phosphate. Sorbitol 6-phosphate + NAD+ <=> D-Fructose 6-phosphate + NADH + H+ (R07133, EC 1.1.1.140). Catalysed by sorbitol-6-phosphate 2-dehydrogenase: PBOR_26590.
L-Fucose <=> L-Fuculose (R03163, EC 5.3.1.25, 5.3.1.3). Catalysed by L-fucose/D-arabinose isomerase: fucI (PBOR_25135).
L-Fuculose 1-phosphate => (S)-Lactaldehyde + Glycerone phosphate. L-Fuculose 1-phosphate <=> Glycerone phosphate + (S)-Lactaldehyde (R02262, EC 4.1.2.17). Catalysed by L-fuculose-phosphate aldolase: PBOR_25125.
D-Allose 6-phosphate <=> D-Allulose 6-phosphate (R09030, EC 5.3.1.6). Catalysed by ribose 5-phosphate isomerase B: PBOR_05890.
alpha-L-Fucopyranose <=> beta-L-Fucopyranose (R10764, EC 5.1.3.29). Catalysed by L-fucose mutarotase: PBOR_25120.
D-Mannitol 1-phosphate <=> D-Fructose 6-phosphate. D-Mannitol 1-phosphate + NAD+ <=> D-Fructose 6-phosphate + NADH + H+ (R00758, EC 1.1.1.17). Catalysed by mannitol-1-phosphate 5-dehydrogenase: PBOR_09215.
Mannitol => D-Mannitol 1-phosphate. Protein N(pi)-phospho-L-histidine + Mannitol <=> Protein histidine + D-Mannitol 1-phosphate (R02704, EC 2.7.1.197). Catalysed by mannitol PTS system EIIA component: PBOR_09210; mannitol PTS system EIICBA or EIICB component: PBOR_09200.

Compounds on the reference map, across all species
D-Fructose 6-phosphate; D-Fructose; GDP-mannose; Glycerone phosphate; D-Glyceraldehyde 3-phosphate; D-Mannose; (S)-Lactate; L-Sorbose; alpha-D-Glucose; D-Mannose 6-phosphate; GDP-L-fucose; D-Fructose 1,6-bisphosphate; Mannitol; (S)-Lactaldehyde; Mannan; L-Rhamnose; D-Glyceraldehyde; D-Mannose 1-phosphate; D-Mannitol 1-phosphate; beta-D-Fructose 2,6-bisphosphate; D-Sorbitol; L-Rhamnulose; GDP-D-mannuronate; L-Fucose; D-Fructose 1-phosphate; Sorbitol 6-phosphate; L-Fuculose 1-phosphate; L-Rhamnulose 1-phosphate; GDP-4-dehydro-6-deoxy-D-mannose; Fructan; D-Allose; L-Fuconate; L-Fuculose; (Alginate)n; L-Rhamnonate; L-Rhamnofuranose; 1,4-beta-D-Mannan; Sorbose 1-phosphate; D-Allose 6-phosphate; GDP-6-deoxy-D-talose; L-Fucose 1-phosphate; L-Rhamnono-1,4-lactone; GDP-6-deoxy-D-mannose; beta-D-Fructose 2-phosphate; 2-Dehydro-3-deoxy-L-fuconate; 2-Dehydro-3-deoxy-L-rhamnonate; (beta-D-Mannuronate)n; Oligouronide with 4-deoxy-alpha-L-erythro-hex-4-enopyranuronosyl group; ADP-mannose; 2-(alpha-D-Mannosyl)-3-phosphoglycerate; 2-O-(alpha-D-Mannosyl)-D-glycerate; L-Fucono-1,5-lactone; D-Allulose 6-phosphate; 2,4-Diketo-3-deoxy-L-fuconate; beta-L-Fucopyranose

Name of this pathway: Fructose and mannose metabolism - Paenibacillus borealis
KEGG pathway pbd00051
Class: Metabolism > Carbohydrate metabolism

Related pathways
Glycolysis / Gluconeogenesis; Galactose metabolism; Ascorbate and aldarate metabolism; Amino sugar and nucleotide sugar metabolism; Pyruvate metabolism
